Butanoate metabolism - Blautia sp. SC05B48
KEGG pathway blab00650
Organism: Blautia sp. SC05B48 (Prokaryotes > Bacteria > Clostridia > Blautia)
The steps and any description are KEGG's general ones. This genome's genes are matched to them by orthology.
Class: Metabolism > Carbohydrate metabolism

Reactions:
Propan-2-ol <=> Acetone. Propan-2-ol + NAD+ <=> Acetone + NADH + H+ (R10703, EC 1.1.1.-). Catalysed by alcohol dehydrogenase: EYS05_12830.
Pyruvate => Acetyl-CoA. Acetyl-CoA + Formate <=> CoA + Pyruvate (R00212, EC 2.3.1.54). Catalysed by formate C-acetyltransferase: pflB (EYS05_04855).
Pyruvate => (S)-2-Acetolactate. (S)-2-Acetolactate + CO2 <=> 2 Pyruvate (R00226, EC 2.2.1.6). Catalysed by acetolactate synthase I/II/III large subunit: ilvB (EYS05_01135), EYS05_05085, ilvB (EYS05_09610); acetolactate synthase I/III small subunit: ilvN (EYS05_09605), ilvN (EYS05_17045).
Pyruvate => Acetyl-CoA. 2 Reduced ferredoxin + Acetyl-CoA + CO2 + 2 H+ <=> 2 Oxidized ferredoxin + Pyruvate + CoA (R01196, EC 1.2.7.1). Catalysed by pyruvate-ferredoxin/flavodoxin oxidoreductase: nifJ (EYS05_14405).
Butanal => Butanoyl-CoA. Butanal + CoA + NAD+ <=> Butanoyl-CoA + NADH + H+ (R01172, EC 1.2.1.10). Catalysed by acetaldehyde dehydrogenase / alcohol dehydrogenase: adhE (EYS05_08505).
Glutaconyl-1-CoA => Crotonoyl-CoA. Glutaconyl-1-CoA <=> Crotonoyl-CoA + CO2 (R03028, EC 1.3.8.6, 7.2.4.5). Catalysed by carboxybiotin decarboxylase: EYS05_15035; glutaconyl-CoA/methylmalonyl-CoA decarboxylase subunit gamma: EYS05_15030; glutaconyl-CoA/methylmalonyl-CoA decarboxylase subunit delta: EYS05_15025.
